Organism: Fragaria vesca
Source: MapMan bin assignment (PLAZA 5.0)

Genes assigned to this bin (1):
- FvH4_3g10220

MapMan bin: Amino acid metabolism > degradation > branched-chain amino acid > valine > 3-hydroxyisobutyrate dehydrogenase
Identifier: 4.2.7.6.1
Parent bin: Amino acid metabolism > degradation > branched-chain amino acid > valine
